# Vesicle trafficking > post-Golgi trafficking > clathrin coated vesicle (CCV) machinery > AP-3 cargo adaptor complex > large subunit beta (AP3B)

Organism: Pisum sativum
Source: MapMan bin assignment (PLAZA 5.0)

Genes assigned to this bin (1):
- Psat2g041280

Identifier: 22.3.1.4.2
Parent bin: Vesicle trafficking > post-Golgi trafficking > clathrin coated vesicle (CCV) machinery > AP-3 cargo adaptor complex
